946484 targets
Arabidopsis lyrata, PlantRegMap

Method: promoter scan with the factor's binding motif, no further support

Genes with the motif in their promoter (251):
311263, 312091, 313927, 313929, 314341, 314795, 315487, 315840, 322004, 322090, 322696, 322778, 323014, 324558, 327853, 328525, 329812, 331146, 331561, 331617, 333130, 336782, 337726, 338391, 343509,
344413, 348938, 350576, 352245, 354394, 355947, 359033, 470181, 470404, 470604, 470872, 471270, 471317, 472299, 472424, 474088, 474435, 474732, 474768, 475164, 475254, 475423, 475739, 475766, 476103,
476393, 477121, 477159, 477435, 477570, 477601, 477648, 477922, 478564, 478805, 479094, 479139, 479194, 479367, 479706, 480071, 480191, 480758, 481136, 481396, 481553, 481600, 481676, 481940, 482413,
482466, 482958, 483093, 483178, 483435, 483509, 483845, 484007, 484052, 484055, 484283, 484466, 484472, 485224, 485615, 487214, 487579, 487691, 488089, 488267, 488299, 488350, 488478, 489522, 489845,
490049, 490228, 490274, 490566, 490642, 490643, 491811, 491827, 491906, 492548, 492622, 492917, 493009, 493016, 493170, 493178, 493617, 493621, 493733, 494215, 494314, 494322, 494488, 494586, 494602,
495156, 495342, 495358, 495514, 495923, 497083, 497524, 887980, 888235, 891140, 891277, 891407, 892272, 894148, 894454, 894738, 894967, 895113, 895836, 896906, 898830, 899464, 900752, 901370, 903036,
903709, 904671, 905007, 905418, 905702, 906231, 906509, 907275, 907304, 908168, 908303, 909820, 910275, 910917, 910935, 911120, 913090, 913428, 914379, 914606, 915124, 915793, 916127, 916571, 918244,
920412, 920933, 921348, 921492, 921722, 921882, 922251, 922353, 922693, 922961, 923669, 923678, 924032, 924098, 924130, 924606, 924709, 924938, 925421, 925485, 925911, 927472, 927655, 929746, 930212,
930399, 932081, 932134, 932604, 932757, 932958, 934138, 934805, 934858, 935780, 936063, 936407, 937163, 939631, 940321, 940704, 940862, 941002, 941839, 941987, 942029, 942692, 942695, 943348, 943455,
944439, 944809, 945034, 945111, 945721, 946237, 946863, 946981, 947259, 947503, 947820, 948062, 948342, 948890, 949037, 949137, 949376, 949410, 949868, 949960, 950161, 950278, 950526, 951519, 951532,
951991
